Organism: Eragrostis curvula
Source: MapMan bin assignment (PLAZA 5.0)

Genes assigned to this bin (2):
- EJB05_37878
- EJB05_54284

MapMan bin: Protein translocation > chloroplast > inner envelope TIC translocation system > co-chaperone (Tic40)
Identifier: 23.1.3.3
Parent bin: Protein translocation > chloroplast > inner envelope TIC translocation system
